MapMan bin: Protein modification > phosphorylation > CAMK protein kinase superfamily > SNF1-related protein kinase (SnRK2)
Species: Lactuca sativa
Database: MapMan bin assignment (PLAZA 5.0)
Identifier: 18.4.5.2
Parent bin: Protein modification > phosphorylation > CAMK protein kinase superfamily

Genes assigned to this bin (13):
- Lsat_1_v5_gn_1_78900
- Lsat_1_v5_gn_1_78921
- Lsat_1_v5_gn_3_15481
- Lsat_1_v5_gn_3_92480
- Lsat_1_v5_gn_4_143260
- Lsat_1_v5_gn_4_168581
- Lsat_1_v5_gn_5_105721
- Lsat_1_v5_gn_5_47341
- Lsat_1_v5_gn_6_104420
- Lsat_1_v5_gn_6_94561
- Lsat_1_v5_gn_7_79141
- Lsat_1_v5_gn_7_87581
- Lsat_1_v5_gn_9_108920
